Pyruvate fermentation to lactate in Agromyces bracchium

Class: Fermentation. Proteins placed by automatic annotation (unreviewed entries).

Sub-pathway: (S)-lactate from pyruvate
Step 1 of 1: L-lactate dehydrogenase (EC 1.1.1.27). Genes: ldh (GJ743_04185, A0A6I3MAM2)
  (S)-lactate + NAD(+) = pyruvate + NADH + H(+) [RHEA:23444]
